Organism: Marchantia polymorpha
Source: MapMan bin assignment (PLAZA 5.0)

Genes assigned to this bin (2):
- Mapoly0023s0056
- Mapoly0168s0018

MapMan bin: External stimuli response > symbiont > lipid biosynthesis > palmitoyl-ACP thioesterase (FatM)
Identifier: 26.10.3.1
Parent bin: External stimuli response > symbiont > lipid biosynthesis
